Gluconeogenesis in Anoxybacillus thermarum

Class: Carbohydrate biosynthesis. Proteins placed by automatic annotation (unreviewed entries).

Member: glucose-6-phosphate isomerase (EC 5.3.1.9). Genes: pgi (LH47_00897, A0A0D0QZZ6)
  alpha-D-glucose 6-phosphate = beta-D-fructose 6-phosphate [RHEA:11816]
Member: triose-phosphate isomerase (EC 5.3.1.1). Genes: tpiA (LH47_02409, A0A0D0QVN2)
  D-glyceraldehyde 3-phosphate = dihydroxyacetone phosphate [RHEA:18585]
Member: phosphoenolpyruvate carboxykinase (ATP) (EC 4.1.1.49). Genes: pckA (LH47_01947, A0A0D0Q7T5)
  oxaloacetate + ATP = phosphoenolpyruvate + ADP + CO2 [RHEA:18617]
Member: L-serine ammonia-lyase (EC 4.3.1.17). Genes: LH47_00087 (A0A0D0R2E5)
  L-serine = pyruvate + NH4(+) [RHEA:19169]
